A KEGG organism pathway
Organism: Pseudanabaenococcus habilitatus (Prokaryotes > Bacteria > Cyanobacteriota > Pseudanabaenococcus)
Projected from a reference pathway through KEGG orthologs, so not all of it need apply to this organism.

Reaction sequence 1
(1) GTP => Formamidopyrimidine nucleoside triphosphate. GTP + H2O <=> Formamidopyrimidine nucleoside triphosphate (R00428, EC 3.5.4.16). Catalysed by GTP cyclohydrolase IA: Syn7502_03116.
(2) Formamidopyrimidine nucleoside triphosphate => 2,5-Diaminopyrimidine nucleoside triphosphate. Formamidopyrimidine nucleoside triphosphate + H2O <=> 2,5-Diaminopyrimidine nucleoside triphosphate + Formate (R05046, EC 3.5.4.16). Catalysed by GTP cyclohydrolase IA: Syn7502_03116.
(3) 2,5-Diaminopyrimidine nucleoside triphosphate <=> 2,5-Diamino-6-(5'-triphosphoryl-3',4'-trihydroxy-2'-oxopentyl)-amino-4-oxopyrimidine (R05048, EC 3.5.4.16). Catalysed by GTP cyclohydrolase IA: Syn7502_03116.
(4) 2,5-Diamino-6-(5'-triphosphoryl-3',4'-trihydroxy-2'-oxopentyl)-amino-4-oxopyrimidine => 7,8-Dihydroneopterin 3'-triphosphate. 7,8-Dihydroneopterin 3'-triphosphate + H2O <=> 2,5-Diamino-6-(5'-triphosphoryl-3',4'-trihydroxy-2'-oxopentyl)-amino-4-oxopyrimidine (R04639, EC 3.5.4.16). Catalysed by GTP cyclohydrolase IA: Syn7502_03116.
(5) 7,8-Dihydroneopterin 3'-triphosphate => 6-Carboxy-5,6,7,8-tetrahydropterin. 7,8-Dihydroneopterin 3'-triphosphate + H2O <=> 6-Carboxy-5,6,7,8-tetrahydropterin + Acetaldehyde + Triphosphate (R09959, EC 4.1.2.50). Catalysed by 6-pyruvoyltetrahydropterin/6-carboxytetrahydropterin synthase: Syn7502_01380.
(6) 6-Carboxy-5,6,7,8-tetrahydropterin => 7-Carboxy-7-carbaguanine. 6-Carboxy-5,6,7,8-tetrahydropterin <=> 7-Carboxy-7-carbaguanine + Ammonia (R10002, EC 4.3.99.3). Catalysed by 7-carboxy-7-deazaguanine synthase: Syn7502_02710.
(7) 7-Carboxy-7-carbaguanine => 7-Cyano-7-carbaguanine. 2 ATP + Ammonia + 7-Carboxy-7-carbaguanine <=> 2 AMP + 2 Diphosphate + 7-Cyano-7-carbaguanine (R09978, EC 6.3.4.20). Catalysed by 7-cyano-7-deazaguanine synthase: Syn7502_02709.
(8) 7-Cyano-7-carbaguanine => 7-Aminomethyl-7-carbaguanine. 7-Aminomethyl-7-carbaguanine + 2 NADP+ <=> 7-Cyano-7-carbaguanine + 2 NADPH + 2 H+ (R07605, EC 1.7.1.13). Catalysed by 7-cyano-7-deazaguanine reductase: Syn7502_00403.

Reaction sequence 2
(1) GTP => (8S)-3',8-Cyclo-7,8-dihydroguanosine 5'-triphosphate. GTP + S-Adenosyl-L-methionine + Reduced acceptor <=> (8S)-3',8-Cyclo-7,8-dihydroguanosine 5'-triphosphate + 5'-Deoxyadenosine + L-Methionine + Acceptor (R09394, EC 4.1.99.22). Catalysed by GTP 3',8-cyclase: Syn7502_01861.
(2) (8S)-3',8-Cyclo-7,8-dihydroguanosine 5'-triphosphate => Precursor Z. (8S)-3',8-Cyclo-7,8-dihydroguanosine 5'-triphosphate + H2O <=> Precursor Z + Diphosphate (R11372, EC 4.6.1.17). Catalysed by cyclic pyranopterin monophosphate synthase: Syn7502_02409.
(3) Precursor Z => Molybdopterin. Precursor Z + 2 Thiocarboxy-[sulfur-carrier protein] <=> Molybdopterin + 2 Sulfur-carrier protein (R09395, EC 2.8.1.12). Catalysed by molybdopterin synthase catalytic subunit: Syn7502_02589.
(4) Molybdopterin => Adenylated molybdopterin. ATP + Molybdopterin <=> Diphosphate + Adenylated molybdopterin (R09726, EC 2.7.7.75). Catalysed by molybdopterin adenylyltransferase: Syn7502_01025.
(5) Adenylated molybdopterin => Molybdoenzyme molybdenum cofactor. Adenylated molybdopterin + Molybdate <=> Molybdoenzyme molybdenum cofactor + AMP + H2O (R09735, EC 2.10.1.1). Catalysed by molybdopterin molybdotransferase: Syn7502_02515.

Reaction sequence 3 (genes listed for only part of it)
(1) GTP => Formamidopyrimidine nucleoside triphosphate. Reaction R00428 (Syn7502_03116), as in step 1 of reaction sequence 1.
(2) Formamidopyrimidine nucleoside triphosphate => 2,5-Diaminopyrimidine nucleoside triphosphate. Reaction R05046 (Syn7502_03116), as in step 2 of reaction sequence 1.
(3) 2,5-Diaminopyrimidine nucleoside triphosphate => 2,5-Diamino-6-(5'-triphosphoryl-3',4'-trihydroxy-2'-oxopentyl)-amino-4-oxopyrimidine. Reaction R05048 (Syn7502_03116), as in step 3 of reaction sequence 1.
(4) 2,5-Diamino-6-(5'-triphosphoryl-3',4'-trihydroxy-2'-oxopentyl)-amino-4-oxopyrimidine => 7,8-Dihydroneopterin 3'-triphosphate. Reaction R04639 (Syn7502_03116), as in step 4 of reaction sequence 1.
(5) 7,8-Dihydroneopterin 3'-triphosphate => Dihydroneopterin phosphate. Reaction R04638. No gene is listed for this step.
(6) Dihydroneopterin phosphate => 7,8-Dihydroneopterin. Reaction R04621. No gene is listed for this step.
Alternative to steps 5-6: 7,8-Dihydroneopterin 3'-triphosphate => 7,8-Dihydroneopterin. 7,8-Dihydroneopterin 3'-triphosphate + 3 H2O <=> 7,8-Dihydroneopterin + 3 Orthophosphate (R04620, EC 3.1.3.1). Catalysed by alkaline phosphatase D: Syn7502_01799.
(7) 7,8-Dihydroneopterin => 6-(Hydroxymethyl)-7,8-dihydropterin. 7,8-Dihydroneopterin <=> Glycolaldehyde + 6-(Hydroxymethyl)-7,8-dihydropterin (R03504, EC 4.1.2.25). Catalysed by 7,8-dihydroneopterin aldolase/epimerase/oxygenase: Syn7502_03475.
(8) 6-(Hydroxymethyl)-7,8-dihydropterin => 6-Hydroxymethyl-7,8-dihydropterin diphosphate. ATP + 6-(Hydroxymethyl)-7,8-dihydropterin <=> AMP + 6-Hydroxymethyl-7,8-dihydropterin diphosphate (R03503, EC 2.7.6.3). Catalysed by 2-amino-4-hydroxy-6-hydroxymethyldihydropteridine diphosphokinase: Syn7502_00431.
(9) From the product of step 7: 6-(Hydroxymethyl)-7,8-dihydropterin => Dihydropteroate. 6-(Hydroxymethyl)-7,8-dihydropterin + 4-Aminobenzoate <=> Dihydropteroate + H2O (R03066, EC 2.5.1.15). Catalysed by dihydropteroate synthase: Syn7502_02970.
(10) From the product of step 8: 6-Hydroxymethyl-7,8-dihydropterin diphosphate => Dihydropteroate. 6-Hydroxymethyl-7,8-dihydropterin diphosphate + 4-Aminobenzoate <=> Diphosphate + Dihydropteroate (R03067, EC 2.5.1.15). Catalysed by dihydropteroate synthase: Syn7502_02970.
(11) Dihydropteroate => Dihydrofolate. ATP + Dihydropteroate + L-Glutamate <=> ADP + Orthophosphate + Dihydrofolate (R02237, EC 6.3.2.12, 6.3.2.17). Catalysed by dihydrofolate synthase / folylpolyglutamate synthase: Syn7502_01037.
(12) Dihydrofolate <=> Tetrahydrofolate. Reaction R00936 or R00939. No gene is listed for this step.

Further reactions
GTP => 2,5-Diamino-6-(5-phospho-D-ribosylamino)pyrimidin-4(3H)-one. GTP + 4 H2O <=> Formate + 2,5-Diamino-6-(5-phospho-D-ribosylamino)pyrimidin-4(3H)-one + 2 Orthophosphate (R00425, EC 3.5.4.25). Catalysed by 3,4-dihydroxy 2-butanone 4-phosphate synthase / GTP cyclohydrolase II: Syn7502_01209.
7,8-Dihydroneopterin 3'-triphosphate => 6-Pyruvoyltetrahydropterin. 7,8-Dihydroneopterin 3'-triphosphate <=> 6-Pyruvoyltetrahydropterin + Triphosphate (R04286, EC 4.2.3.12). Catalysed by 6-pyruvoyltetrahydropterin/6-carboxytetrahydropterin synthase: Syn7502_01380.
7,8-Dihydroneopterin => 7,8-Dihydroxanthopterin. 7,8-Dihydroneopterin + Oxygen <=> 7,8-Dihydroxanthopterin + Formate + Glycolaldehyde (R11037, EC 1.13.11.81). Catalysed by 7,8-dihydroneopterin aldolase/epimerase/oxygenase: Syn7502_03475.
7,8-Dihydroneopterin <=> 7,8-Dihydromonapterin (R11073, EC 5.1.99.8). Catalysed by 7,8-dihydroneopterin aldolase/epimerase/oxygenase: Syn7502_03475.
Tetrahydrofolate <=> THF-L-glutamate. ATP + Tetrahydrofolate + L-Glutamate <=> ADP + Orthophosphate + THF-L-glutamate (R00942, EC 6.3.2.17). Catalysed by dihydrofolate synthase / folylpolyglutamate synthase: Syn7502_01037.
4a-Hydroxytetrahydrobiopterin => Dihydrobiopterin. 4a-Hydroxytetrahydrobiopterin <=> Dihydrobiopterin + H2O (R04734, EC 4.2.1.96). Catalysed by 4a-hydroxytetrahydrobiopterin dehydratase: Syn7502_01281, Syn7502_01923.
Molybdoenzyme molybdenum cofactor => Guanylyl molybdenum cofactor. Molybdoenzyme molybdenum cofactor + GTP <=> Guanylyl molybdenum cofactor + Diphosphate (R11581, EC 2.7.7.77). Catalysed by molybdenum cofactor guanylyltransferase: Syn7502_00019.
Chorismate => 4-Amino-4-deoxychorismate. Chorismate + L-Glutamine <=> 4-Amino-4-deoxychorismate + L-Glutamate (R01716, EC 2.6.1.85). Catalysed by para-aminobenzoate synthetase component I: Syn7502_00634.
THF-polyglutamate <=> THF-polyglutamate. ATP + THF-polyglutamate(n) + L-Glutamate <=> ADP + Orthophosphate + THF-polyglutamate(n+1) (R04241, EC 6.3.2.17). Catalysed by dihydrofolate synthase / folylpolyglutamate synthase: Syn7502_01037.

Compounds on the reference map, across all species
GTP; Tetrahydrofolate; 5-Phospho-alpha-D-ribose 1-diphosphate; 4-Hydroxybenzoate; Chorismate; Glycolaldehyde; Dihydrobiopterin; Tetrahydrobiopterin; Dihydrofolate; Folate; 4-Aminobenzoate; Sepiapterin; Dihydropteroate; 5,6,7,8-Tetrahydromethanopterin; 6-(Hydroxymethyl)-7,8-dihydropterin; 2,5-Diamino-6-(5-phospho-D-ribosylamino)pyrimidin-4(3H)-one; Pyrimidodiazepine; 7,8-Dihydrobiopterin; THF-polyglutamate; 6-Pyruvoyltetrahydropterin; 6-Lactoyl-5,6,7,8-tetrahydropterin; 6-Hydroxymethyl-7,8-dihydropterin diphosphate; 7,8-Dihydroneopterin; 7,8-Dihydroneopterin 3'-triphosphate; Formamidopyrimidine nucleoside triphosphate; 2,5-Diaminopyrimidine nucleoside triphosphate; Molybdopterin; Dihydroneopterin phosphate; Neopterin; 7,8-Dihydromethanopterin; 2,5-Diamino-6-(5'-triphosphoryl-3',4'-trihydroxy-2'-oxopentyl)-amino-4-oxopyrimidine; Biopterin; THF-L-glutamate; 4-Amino-4-deoxychorismate; 4a-Hydroxytetrahydrobiopterin; 7-Cyano-7-carbaguanine; 7-Aminomethyl-7-carbaguanine; Molybdoenzyme molybdenum cofactor; Precursor Z; Tetrahydrosarcinapterin; Adenylated molybdopterin; Guanylyl molybdenum cofactor; 6-Carboxy-5,6,7,8-tetrahydropterin; 7-Carboxy-7-carbaguanine; L-threo-Tetrahydrobiopterin; 4-(beta-D-Ribofuranosyl)aniline 5'-phosphate; N-[(7,8-Dihydropterin-6-yl)methyl]-4-(beta-D-ribofuranosyl)aniline 5'-phosphate; 7,8-Dihydroneopterin 2'-phosphate; 7,8-Dihydroneopterin 2',3'-cyclic phosphate; 5,6,7,8-Tetrahydromonapterin; 7,8-Dihydromonapterin; 7,8-Dihydroxanthopterin; 7,8-Dihydromonapterin 3'-triphosphate; 4-(beta-D-Ribofuranosyl)phenol 5'-phosphate; (8S)-3',8-Cyclo-7,8-dihydroguanosine 5'-triphosphate; Cytidylyl molybdenum cofactor; Thio-molybdenum cofactor; 6-(1'-Hydroxy-2'-oxopropyl)-tetrahydropterin

Name of this pathway: Folate biosynthesis - Pseudanabaenococcus habilitatus
KEGG pathway synp00790
Class: Metabolism > Metabolism of cofactors and vitamins

Modules complete in this genome
Molybdenum cofactor biosynthesis, GTP => molybdenum cofactor (M00880)
PreQ1 biosynthesis, GTP => 7-Aminomethyl-7-deazaguanine (M00988)

Related pathways
Purine metabolism; Phenylalanine, tyrosine and tryptophan biosynthesis; One carbon pool by folate; Methane metabolism
